One subsystem of ecHumanGEM_batch (ecModels, model), a genome-scale metabolic model of Homo sapiens: 1163 reactions and 213 genes (part 5 of 5).

1014. (No8)
   pmet_HMR_6798 + 5.0875e-08 prot_P16662 => triiodothyronine + UDP-glucuronate  (cytosol)
   Genes: UGT2B7

1015. (No9)
   pmet_HMR_6798 + 5.0875e-08 prot_Q9Y4X1 => triiodothyronine + UDP-glucuronate  (cytosol)
   Genes: UGT2A1

1016. (No10)
   pmet_HMR_6798 + 5.0875e-08 prot_P54855 => triiodothyronine + UDP-glucuronate  (cytosol)
   Genes: UGT2B15

1017. (No11)
   pmet_HMR_6798 + 5.0875e-08 prot_O75795 => triiodothyronine + UDP-glucuronate  (cytosol)
   Genes: UGT2B17

1018. (No12)
   pmet_HMR_6798 + 5.0875e-08 prot_O75310 => triiodothyronine + UDP-glucuronate  (cytosol)
   Genes: UGT2B11

1019. (No13)
   pmet_HMR_6798 + 5.0875e-08 prot_P35504 => triiodothyronine + UDP-glucuronate  (cytosol)
   Genes: UGT1A5

1020. (No14)
   pmet_HMR_6798 + 5.0875e-08 prot_O60656 => triiodothyronine + UDP-glucuronate  (cytosol)
   Genes: UGT1A9

1021. (No15)
   pmet_HMR_6798 + 5.0875e-08 prot_P22309 => triiodothyronine + UDP-glucuronate  (cytosol)
   Genes: UGT1A1

1022. (No16)
   pmet_HMR_6798 + 5.0875e-08 prot_Q9HAW9 => triiodothyronine + UDP-glucuronate  (cytosol)
   Genes: ENSG00000242366

1023. (No17)
   pmet_HMR_6798 + 5.0875e-08 prot_Q9HAW8 => triiodothyronine + UDP-glucuronate  (cytosol)
   Genes: UGT1A10

1024. (No18)
   pmet_HMR_6798 + 5.0875e-08 prot_P35503 => triiodothyronine + UDP-glucuronate  (cytosol)
   Genes: UGT1A3

1025. (No19)
   pmet_HMR_6798 + 5.0875e-08 prot_Q9HAW7 => triiodothyronine + UDP-glucuronate  (cytosol)
   Genes: UGT1A7

1026. (No20)
   pmet_HMR_6798 + 5.0875e-08 prot_P22310 => triiodothyronine + UDP-glucuronate  (cytosol)
   Genes: UGT1A4

1027. (arm)
   triiodothyronine + UDP-glucuronate => pmet_HMR_6799  (endoplasmic reticulum)
   Genes: UGT2B10 or UGT2A3 or UGT2B28 or UGT3A1 or UGT2B4 or UGT1A6 or UGT3A2 or UGT2B7 or UGT2A1 or UGT2B15 or UGT2B17 or UGT2B11 or UGT1A5 or UGT1A9 or UGT1A1 or ENSG00000242366 or UGT1A10 or UGT1A3 or UGT1A7 or UGT1A4

1028. (No1)
   5.0875e-08 prot_P36537 [cytosol] + pmet_HMR_6799 [endoplasmic reticulum] => 3,5,3-triiodo-L-thyronine-beta-D-glucuronoside [endoplasmic reticulum] + H+ [endoplasmic reticulum] + UDP [endoplasmic reticulum]
   Genes: UGT2B10

1029. (No2)
   5.0875e-08 prot_Q6UWM9 [cytosol] + pmet_HMR_6799 [endoplasmic reticulum] => 3,5,3-triiodo-L-thyronine-beta-D-glucuronoside [endoplasmic reticulum] + H+ [endoplasmic reticulum] + UDP [endoplasmic reticulum]
   Genes: UGT2A3

1030. (No3)
   5.0875e-08 prot_Q9BY64 [cytosol] + pmet_HMR_6799 [endoplasmic reticulum] => 3,5,3-triiodo-L-thyronine-beta-D-glucuronoside [endoplasmic reticulum] + H+ [endoplasmic reticulum] + UDP [endoplasmic reticulum]
   Genes: UGT2B28

1031. (No4)
   5.0875e-08 prot_Q6NUS8 [cytosol] + pmet_HMR_6799 [endoplasmic reticulum] => 3,5,3-triiodo-L-thyronine-beta-D-glucuronoside [endoplasmic reticulum] + H+ [endoplasmic reticulum] + UDP [endoplasmic reticulum]
   Genes: UGT3A1

1032. (No5)
   5.0875e-08 prot_P06133 [cytosol] + pmet_HMR_6799 [endoplasmic reticulum] => 3,5,3-triiodo-L-thyronine-beta-D-glucuronoside [endoplasmic reticulum] + H+ [endoplasmic reticulum] + UDP [endoplasmic reticulum]
   Genes: UGT2B4

1033. (No6)
   5.0875e-08 prot_P19224 [cytosol] + pmet_HMR_6799 [endoplasmic reticulum] => 3,5,3-triiodo-L-thyronine-beta-D-glucuronoside [endoplasmic reticulum] + H+ [endoplasmic reticulum] + UDP [endoplasmic reticulum]
   Genes: UGT1A6

1034. (No7)
   5.0875e-08 prot_Q3SY77 [cytosol] + pmet_HMR_6799 [endoplasmic reticulum] => 3,5,3-triiodo-L-thyronine-beta-D-glucuronoside [endoplasmic reticulum] + H+ [endoplasmic reticulum] + UDP [endoplasmic reticulum]
   Genes: UGT3A2

1035. (No8)
   5.0875e-08 prot_P16662 [cytosol] + pmet_HMR_6799 [endoplasmic reticulum] => 3,5,3-triiodo-L-thyronine-beta-D-glucuronoside [endoplasmic reticulum] + H+ [endoplasmic reticulum] + UDP [endoplasmic reticulum]
   Genes: UGT2B7

1036. (No9)
   5.0875e-08 prot_Q9Y4X1 [cytosol] + pmet_HMR_6799 [endoplasmic reticulum] => 3,5,3-triiodo-L-thyronine-beta-D-glucuronoside [endoplasmic reticulum] + H+ [endoplasmic reticulum] + UDP [endoplasmic reticulum]
   Genes: UGT2A1

1037. (No10)
   5.0875e-08 prot_P54855 [cytosol] + pmet_HMR_6799 [endoplasmic reticulum] => 3,5,3-triiodo-L-thyronine-beta-D-glucuronoside [endoplasmic reticulum] + H+ [endoplasmic reticulum] + UDP [endoplasmic reticulum]
   Genes: UGT2B15

1038. (No11)
   5.0875e-08 prot_O75795 [cytosol] + pmet_HMR_6799 [endoplasmic reticulum] => 3,5,3-triiodo-L-thyronine-beta-D-glucuronoside [endoplasmic reticulum] + H+ [endoplasmic reticulum] + UDP [endoplasmic reticulum]
   Genes: UGT2B17

1039. (No12)
   5.0875e-08 prot_O75310 [cytosol] + pmet_HMR_6799 [endoplasmic reticulum] => 3,5,3-triiodo-L-thyronine-beta-D-glucuronoside [endoplasmic reticulum] + H+ [endoplasmic reticulum] + UDP [endoplasmic reticulum]
   Genes: UGT2B11

1040. (No13)
   5.0875e-08 prot_P35504 [cytosol] + pmet_HMR_6799 [endoplasmic reticulum] => 3,5,3-triiodo-L-thyronine-beta-D-glucuronoside [endoplasmic reticulum] + H+ [endoplasmic reticulum] + UDP [endoplasmic reticulum]
   Genes: UGT1A5

1041. (No14)
   5.0875e-08 prot_O60656 [cytosol] + pmet_HMR_6799 [endoplasmic reticulum] => 3,5,3-triiodo-L-thyronine-beta-D-glucuronoside [endoplasmic reticulum] + H+ [endoplasmic reticulum] + UDP [endoplasmic reticulum]
   Genes: UGT1A9

1042. (No15)
   5.0875e-08 prot_P22309 [cytosol] + pmet_HMR_6799 [endoplasmic reticulum] => 3,5,3-triiodo-L-thyronine-beta-D-glucuronoside [endoplasmic reticulum] + H+ [endoplasmic reticulum] + UDP [endoplasmic reticulum]
   Genes: UGT1A1

1043. (No16)
   5.0875e-08 prot_Q9HAW9 [cytosol] + pmet_HMR_6799 [endoplasmic reticulum] => 3,5,3-triiodo-L-thyronine-beta-D-glucuronoside [endoplasmic reticulum] + H+ [endoplasmic reticulum] + UDP [endoplasmic reticulum]
   Genes: ENSG00000242366

1044. (No17)
   5.0875e-08 prot_Q9HAW8 [cytosol] + pmet_HMR_6799 [endoplasmic reticulum] => 3,5,3-triiodo-L-thyronine-beta-D-glucuronoside [endoplasmic reticulum] + H+ [endoplasmic reticulum] + UDP [endoplasmic reticulum]
   Genes: UGT1A10

1045. (No18)
   5.0875e-08 prot_P35503 [cytosol] + pmet_HMR_6799 [endoplasmic reticulum] => 3,5,3-triiodo-L-thyronine-beta-D-glucuronoside [endoplasmic reticulum] + H+ [endoplasmic reticulum] + UDP [endoplasmic reticulum]
   Genes: UGT1A3

1046. (No19)
   5.0875e-08 prot_Q9HAW7 [cytosol] + pmet_HMR_6799 [endoplasmic reticulum] => 3,5,3-triiodo-L-thyronine-beta-D-glucuronoside [endoplasmic reticulum] + H+ [endoplasmic reticulum] + UDP [endoplasmic reticulum]
   Genes: UGT1A7

1047. (No20)
   5.0875e-08 prot_P22310 [cytosol] + pmet_HMR_6799 [endoplasmic reticulum] => 3,5,3-triiodo-L-thyronine-beta-D-glucuronoside [endoplasmic reticulum] + H+ [endoplasmic reticulum] + UDP [endoplasmic reticulum]
   Genes: UGT1A4

1048. (arm)
   thyroxine + UDP-glucuronate => pmet_HMR_6801  (endoplasmic reticulum)
   Genes: UGT2B10 or UGT2A3 or UGT2B28 or UGT3A1 or UGT2B4 or UGT1A6 or UGT3A2 or UGT2B7 or UGT2A1 or UGT2B15 or UGT2B17 or UGT2B11 or UGT1A5 or UGT1A9 or UGT1A1 or ENSG00000242366 or UGT1A10 or UGT1A3 or UGT1A7 or UGT1A4

1049. (No1)
   5.0875e-08 prot_P36537 [cytosol] + pmet_HMR_6801 [endoplasmic reticulum] => 3,5,3,5-tetraiodo-L-thyronine-beta-D-glucuronoside [endoplasmic reticulum] + H+ [endoplasmic reticulum] + UDP [endoplasmic reticulum]
   Genes: UGT2B10

1050. (No2)
   5.0875e-08 prot_Q6UWM9 [cytosol] + pmet_HMR_6801 [endoplasmic reticulum] => 3,5,3,5-tetraiodo-L-thyronine-beta-D-glucuronoside [endoplasmic reticulum] + H+ [endoplasmic reticulum] + UDP [endoplasmic reticulum]
   Genes: UGT2A3

1051. (No3)
   5.0875e-08 prot_Q9BY64 [cytosol] + pmet_HMR_6801 [endoplasmic reticulum] => 3,5,3,5-tetraiodo-L-thyronine-beta-D-glucuronoside [endoplasmic reticulum] + H+ [endoplasmic reticulum] + UDP [endoplasmic reticulum]
   Genes: UGT2B28

1052. (No4)
   5.0875e-08 prot_Q6NUS8 [cytosol] + pmet_HMR_6801 [endoplasmic reticulum] => 3,5,3,5-tetraiodo-L-thyronine-beta-D-glucuronoside [endoplasmic reticulum] + H+ [endoplasmic reticulum] + UDP [endoplasmic reticulum]
   Genes: UGT3A1

1053. (No5)
   5.0875e-08 prot_P06133 [cytosol] + pmet_HMR_6801 [endoplasmic reticulum] => 3,5,3,5-tetraiodo-L-thyronine-beta-D-glucuronoside [endoplasmic reticulum] + H+ [endoplasmic reticulum] + UDP [endoplasmic reticulum]
   Genes: UGT2B4

1054. (No6)
   5.0875e-08 prot_P19224 [cytosol] + pmet_HMR_6801 [endoplasmic reticulum] => 3,5,3,5-tetraiodo-L-thyronine-beta-D-glucuronoside [endoplasmic reticulum] + H+ [endoplasmic reticulum] + UDP [endoplasmic reticulum]
   Genes: UGT1A6

1055. (No7)
   5.0875e-08 prot_Q3SY77 [cytosol] + pmet_HMR_6801 [endoplasmic reticulum] => 3,5,3,5-tetraiodo-L-thyronine-beta-D-glucuronoside [endoplasmic reticulum] + H+ [endoplasmic reticulum] + UDP [endoplasmic reticulum]
   Genes: UGT3A2

1056. (No8)
   5.0875e-08 prot_P16662 [cytosol] + pmet_HMR_6801 [endoplasmic reticulum] => 3,5,3,5-tetraiodo-L-thyronine-beta-D-glucuronoside [endoplasmic reticulum] + H+ [endoplasmic reticulum] + UDP [endoplasmic reticulum]
   Genes: UGT2B7

1057. (No9)
   5.0875e-08 prot_Q9Y4X1 [cytosol] + pmet_HMR_6801 [endoplasmic reticulum] => 3,5,3,5-tetraiodo-L-thyronine-beta-D-glucuronoside [endoplasmic reticulum] + H+ [endoplasmic reticulum] + UDP [endoplasmic reticulum]
   Genes: UGT2A1

1058. (No10)
   5.0875e-08 prot_P54855 [cytosol] + pmet_HMR_6801 [endoplasmic reticulum] => 3,5,3,5-tetraiodo-L-thyronine-beta-D-glucuronoside [endoplasmic reticulum] + H+ [endoplasmic reticulum] + UDP [endoplasmic reticulum]
   Genes: UGT2B15

1059. (No11)
   5.0875e-08 prot_O75795 [cytosol] + pmet_HMR_6801 [endoplasmic reticulum] => 3,5,3,5-tetraiodo-L-thyronine-beta-D-glucuronoside [endoplasmic reticulum] + H+ [endoplasmic reticulum] + UDP [endoplasmic reticulum]
   Genes: UGT2B17

1060. (No12)
   5.0875e-08 prot_O75310 [cytosol] + pmet_HMR_6801 [endoplasmic reticulum] => 3,5,3,5-tetraiodo-L-thyronine-beta-D-glucuronoside [endoplasmic reticulum] + H+ [endoplasmic reticulum] + UDP [endoplasmic reticulum]
   Genes: UGT2B11

1061. (No13)
   5.0875e-08 prot_P35504 [cytosol] + pmet_HMR_6801 [endoplasmic reticulum] => 3,5,3,5-tetraiodo-L-thyronine-beta-D-glucuronoside [endoplasmic reticulum] + H+ [endoplasmic reticulum] + UDP [endoplasmic reticulum]
   Genes: UGT1A5

1062. (No14)
   5.0875e-08 prot_O60656 [cytosol] + pmet_HMR_6801 [endoplasmic reticulum] => 3,5,3,5-tetraiodo-L-thyronine-beta-D-glucuronoside [endoplasmic reticulum] + H+ [endoplasmic reticulum] + UDP [endoplasmic reticulum]
   Genes: UGT1A9

1063. (No15)
   5.0875e-08 prot_P22309 [cytosol] + pmet_HMR_6801 [endoplasmic reticulum] => 3,5,3,5-tetraiodo-L-thyronine-beta-D-glucuronoside [endoplasmic reticulum] + H+ [endoplasmic reticulum] + UDP [endoplasmic reticulum]
   Genes: UGT1A1

1064. (No16)
   5.0875e-08 prot_Q9HAW9 [cytosol] + pmet_HMR_6801 [endoplasmic reticulum] => 3,5,3,5-tetraiodo-L-thyronine-beta-D-glucuronoside [endoplasmic reticulum] + H+ [endoplasmic reticulum] + UDP [endoplasmic reticulum]
   Genes: ENSG00000242366

1065. (No17)
   5.0875e-08 prot_Q9HAW8 [cytosol] + pmet_HMR_6801 [endoplasmic reticulum] => 3,5,3,5-tetraiodo-L-thyronine-beta-D-glucuronoside [endoplasmic reticulum] + H+ [endoplasmic reticulum] + UDP [endoplasmic reticulum]
   Genes: UGT1A10

1066. (No18)
   5.0875e-08 prot_P35503 [cytosol] + pmet_HMR_6801 [endoplasmic reticulum] => 3,5,3,5-tetraiodo-L-thyronine-beta-D-glucuronoside [endoplasmic reticulum] + H+ [endoplasmic reticulum] + UDP [endoplasmic reticulum]
   Genes: UGT1A3

1067. (No19)
   5.0875e-08 prot_Q9HAW7 [cytosol] + pmet_HMR_6801 [endoplasmic reticulum] => 3,5,3,5-tetraiodo-L-thyronine-beta-D-glucuronoside [endoplasmic reticulum] + H+ [endoplasmic reticulum] + UDP [endoplasmic reticulum]
   Genes: UGT1A7

1068. (No20)
   5.0875e-08 prot_P22310 [cytosol] + pmet_HMR_6801 [endoplasmic reticulum] => 3,5,3,5-tetraiodo-L-thyronine-beta-D-glucuronoside [endoplasmic reticulum] + H+ [endoplasmic reticulum] + UDP [endoplasmic reticulum]
   Genes: UGT1A4

1069. (arm)
   3,3-diiodo-L-thyronine + iodide + NADP+ => pmet_HMR_6827  (endoplasmic reticulum)
   Genes: DIO3 or DIO2 or DIO1

1070. (No1)
   0.0013355 prot_P55073 [cytosol] + pmet_HMR_6827 [endoplasmic reticulum] => NADPH [endoplasmic reticulum] + triiodothyronine [endoplasmic reticulum]
   Genes: DIO3

1071. (arm)
   iodide + NADP+ + triiodothyronine => pmet_HMR_6855  (endoplasmic reticulum)
   Genes: DIO2 or DIO1

1072. (No1)
   0.0013355 prot_Q92813 [cytosol] + pmet_HMR_6855 [endoplasmic reticulum] => NADPH [endoplasmic reticulum] + thyroxine [endoplasmic reticulum]
   Genes: DIO2

1073. (reversible) (arm)
   NADPH + thyroxine => pmet_HMR_6855_REV  (endoplasmic reticulum)
   Genes: DIO2 or DIO1

1074. (reversible) (No1)
   0.0013355 prot_Q92813 [cytosol] + pmet_HMR_6855_REV [endoplasmic reticulum] => iodide [endoplasmic reticulum] + NADP+ [endoplasmic reticulum] + triiodothyronine [endoplasmic reticulum]
   Genes: DIO2

1075. (arm)
   3,3-diiodo-L-thyronine + iodide + NADP+ => pmet_HMR_6835  (endoplasmic reticulum)
   Genes: DIO2 or DIO1

1076. (No1)
   0.0013355 prot_Q92813 [cytosol] + pmet_HMR_6835 [endoplasmic reticulum] => NADPH [endoplasmic reticulum] + reverse triiodthyronine [endoplasmic reticulum]
   Genes: DIO2

1077. (arm)
   reverse triiodthyronine + UDP-glucuronate => pmet_HMR_6837  (endoplasmic reticulum)
   Genes: UGT2B10 or UGT2A3 or UGT2B28 or UGT3A1 or UGT2B4 or UGT1A6 or UGT3A2 or UGT2B7 or UGT2A1 or UGT2B15 or UGT2B17 or UGT2B11 or UGT1A5 or UGT1A9 or UGT1A1 or ENSG00000242366 or UGT1A10 or UGT1A3 or UGT1A7 or UGT1A4

1078. (No1)
   5.0875e-08 prot_P36537 [cytosol] + pmet_HMR_6837 [endoplasmic reticulum] => 3,3,5-triiodo-L-thyronine-beta-D-glucuronoside [endoplasmic reticulum] + H+ [endoplasmic reticulum] + UDP [endoplasmic reticulum]
   Genes: UGT2B10

1079. (No2)
   5.0875e-08 prot_Q6UWM9 [cytosol] + pmet_HMR_6837 [endoplasmic reticulum] => 3,3,5-triiodo-L-thyronine-beta-D-glucuronoside [endoplasmic reticulum] + H+ [endoplasmic reticulum] + UDP [endoplasmic reticulum]
   Genes: UGT2A3

1080. (No3)
   5.0875e-08 prot_Q9BY64 [cytosol] + pmet_HMR_6837 [endoplasmic reticulum] => 3,3,5-triiodo-L-thyronine-beta-D-glucuronoside [endoplasmic reticulum] + H+ [endoplasmic reticulum] + UDP [endoplasmic reticulum]
   Genes: UGT2B28

1081. (No4)
   5.0875e-08 prot_Q6NUS8 [cytosol] + pmet_HMR_6837 [endoplasmic reticulum] => 3,3,5-triiodo-L-thyronine-beta-D-glucuronoside [endoplasmic reticulum] + H+ [endoplasmic reticulum] + UDP [endoplasmic reticulum]
   Genes: UGT3A1

1082. (No5)
   5.0875e-08 prot_P06133 [cytosol] + pmet_HMR_6837 [endoplasmic reticulum] => 3,3,5-triiodo-L-thyronine-beta-D-glucuronoside [endoplasmic reticulum] + H+ [endoplasmic reticulum] + UDP [endoplasmic reticulum]
   Genes: UGT2B4

1083. (No6)
   5.0875e-08 prot_P19224 [cytosol] + pmet_HMR_6837 [endoplasmic reticulum] => 3,3,5-triiodo-L-thyronine-beta-D-glucuronoside [endoplasmic reticulum] + H+ [endoplasmic reticulum] + UDP [endoplasmic reticulum]
   Genes: UGT1A6

1084. (No7)
   5.0875e-08 prot_Q3SY77 [cytosol] + pmet_HMR_6837 [endoplasmic reticulum] => 3,3,5-triiodo-L-thyronine-beta-D-glucuronoside [endoplasmic reticulum] + H+ [endoplasmic reticulum] + UDP [endoplasmic reticulum]
   Genes: UGT3A2

1085. (No8)
   5.0875e-08 prot_P16662 [cytosol] + pmet_HMR_6837 [endoplasmic reticulum] => 3,3,5-triiodo-L-thyronine-beta-D-glucuronoside [endoplasmic reticulum] + H+ [endoplasmic reticulum] + UDP [endoplasmic reticulum]
   Genes: UGT2B7

1086. (No9)
   5.0875e-08 prot_Q9Y4X1 [cytosol] + pmet_HMR_6837 [endoplasmic reticulum] => 3,3,5-triiodo-L-thyronine-beta-D-glucuronoside [endoplasmic reticulum] + H+ [endoplasmic reticulum] + UDP [endoplasmic reticulum]
   Genes: UGT2A1

1087. (No10)
   5.0875e-08 prot_P54855 [cytosol] + pmet_HMR_6837 [endoplasmic reticulum] => 3,3,5-triiodo-L-thyronine-beta-D-glucuronoside [endoplasmic reticulum] + H+ [endoplasmic reticulum] + UDP [endoplasmic reticulum]
   Genes: UGT2B15

1088. (No11)
   5.0875e-08 prot_O75795 [cytosol] + pmet_HMR_6837 [endoplasmic reticulum] => 3,3,5-triiodo-L-thyronine-beta-D-glucuronoside [endoplasmic reticulum] + H+ [endoplasmic reticulum] + UDP [endoplasmic reticulum]
   Genes: UGT2B17

1089. (No12)
   5.0875e-08 prot_O75310 [cytosol] + pmet_HMR_6837 [endoplasmic reticulum] => 3,3,5-triiodo-L-thyronine-beta-D-glucuronoside [endoplasmic reticulum] + H+ [endoplasmic reticulum] + UDP [endoplasmic reticulum]
   Genes: UGT2B11

1090. (No13)
   5.0875e-08 prot_P35504 [cytosol] + pmet_HMR_6837 [endoplasmic reticulum] => 3,3,5-triiodo-L-thyronine-beta-D-glucuronoside [endoplasmic reticulum] + H+ [endoplasmic reticulum] + UDP [endoplasmic reticulum]
   Genes: UGT1A5

1091. (No14)
   5.0875e-08 prot_O60656 [cytosol] + pmet_HMR_6837 [endoplasmic reticulum] => 3,3,5-triiodo-L-thyronine-beta-D-glucuronoside [endoplasmic reticulum] + H+ [endoplasmic reticulum] + UDP [endoplasmic reticulum]
   Genes: UGT1A9

1092. (No15)
   5.0875e-08 prot_P22309 [cytosol] + pmet_HMR_6837 [endoplasmic reticulum] => 3,3,5-triiodo-L-thyronine-beta-D-glucuronoside [endoplasmic reticulum] + H+ [endoplasmic reticulum] + UDP [endoplasmic reticulum]
   Genes: UGT1A1

1093. (No16)
   5.0875e-08 prot_Q9HAW9 [cytosol] + pmet_HMR_6837 [endoplasmic reticulum] => 3,3,5-triiodo-L-thyronine-beta-D-glucuronoside [endoplasmic reticulum] + H+ [endoplasmic reticulum] + UDP [endoplasmic reticulum]
   Genes: ENSG00000242366

1094. (No17)
   5.0875e-08 prot_Q9HAW8 [cytosol] + pmet_HMR_6837 [endoplasmic reticulum] => 3,3,5-triiodo-L-thyronine-beta-D-glucuronoside [endoplasmic reticulum] + H+ [endoplasmic reticulum] + UDP [endoplasmic reticulum]
   Genes: UGT1A10

1095. (No18)
   5.0875e-08 prot_P35503 [cytosol] + pmet_HMR_6837 [endoplasmic reticulum] => 3,3,5-triiodo-L-thyronine-beta-D-glucuronoside [endoplasmic reticulum] + H+ [endoplasmic reticulum] + UDP [endoplasmic reticulum]
   Genes: UGT1A3

1096. (No19)
   5.0875e-08 prot_Q9HAW7 [cytosol] + pmet_HMR_6837 [endoplasmic reticulum] => 3,3,5-triiodo-L-thyronine-beta-D-glucuronoside [endoplasmic reticulum] + H+ [endoplasmic reticulum] + UDP [endoplasmic reticulum]
   Genes: UGT1A7

1097. (No20)
   5.0875e-08 prot_P22310 [cytosol] + pmet_HMR_6837 [endoplasmic reticulum] => 3,3,5-triiodo-L-thyronine-beta-D-glucuronoside [endoplasmic reticulum] + H+ [endoplasmic reticulum] + UDP [endoplasmic reticulum]
   Genes: UGT1A4

1098. (reversible) (arm)
   NADPH + reverse triiodthyronine => pmet_HMR_6835_REV  (endoplasmic reticulum)
   Genes: DIO2 or DIO1

1099. (reversible) (No1)
   0.0013355 prot_Q92813 [cytosol] + pmet_HMR_6835_REV [endoplasmic reticulum] => 3,3-diiodo-L-thyronine [endoplasmic reticulum] + iodide [endoplasmic reticulum] + NADP+ [endoplasmic reticulum]
   Genes: DIO2

1100. (arm)
   3,3-diiodo-L-thyronine + UDP-glucuronate => pmet_HMR_6830  (endoplasmic reticulum)
   Genes: UGT2B10 or UGT2A3 or UGT2B28 or UGT3A1 or UGT2B4 or UGT1A6 or UGT3A2 or UGT2B7 or UGT2A1 or UGT2B15 or UGT2B17 or UGT2B11 or UGT1A5 or UGT1A9 or UGT1A1 or ENSG00000242366 or UGT1A10 or UGT1A3 or UGT1A7 or UGT1A4

1101. (No1)
   5.0875e-08 prot_P36537 [cytosol] + pmet_HMR_6830 [endoplasmic reticulum] => 3,3-diiodo-L-thyronine-beta-D-glucuronoside [endoplasmic reticulum] + H+ [endoplasmic reticulum] + UDP [endoplasmic reticulum]
   Genes: UGT2B10

1102. (No2)
   5.0875e-08 prot_Q6UWM9 [cytosol] + pmet_HMR_6830 [endoplasmic reticulum] => 3,3-diiodo-L-thyronine-beta-D-glucuronoside [endoplasmic reticulum] + H+ [endoplasmic reticulum] + UDP [endoplasmic reticulum]
   Genes: UGT2A3

1103. (No3)
   5.0875e-08 prot_Q9BY64 [cytosol] + pmet_HMR_6830 [endoplasmic reticulum] => 3,3-diiodo-L-thyronine-beta-D-glucuronoside [endoplasmic reticulum] + H+ [endoplasmic reticulum] + UDP [endoplasmic reticulum]
   Genes: UGT2B28

1104. (No4)
   5.0875e-08 prot_Q6NUS8 [cytosol] + pmet_HMR_6830 [endoplasmic reticulum] => 3,3-diiodo-L-thyronine-beta-D-glucuronoside [endoplasmic reticulum] + H+ [endoplasmic reticulum] + UDP [endoplasmic reticulum]
   Genes: UGT3A1

1105. (No5)
   5.0875e-08 prot_P06133 [cytosol] + pmet_HMR_6830 [endoplasmic reticulum] => 3,3-diiodo-L-thyronine-beta-D-glucuronoside [endoplasmic reticulum] + H+ [endoplasmic reticulum] + UDP [endoplasmic reticulum]
   Genes: UGT2B4

1106. (No6)
   5.0875e-08 prot_P19224 [cytosol] + pmet_HMR_6830 [endoplasmic reticulum] => 3,3-diiodo-L-thyronine-beta-D-glucuronoside [endoplasmic reticulum] + H+ [endoplasmic reticulum] + UDP [endoplasmic reticulum]
   Genes: UGT1A6

1107. (No7)
   5.0875e-08 prot_Q3SY77 [cytosol] + pmet_HMR_6830 [endoplasmic reticulum] => 3,3-diiodo-L-thyronine-beta-D-glucuronoside [endoplasmic reticulum] + H+ [endoplasmic reticulum] + UDP [endoplasmic reticulum]
   Genes: UGT3A2

1108. (No8)
   5.0875e-08 prot_P16662 [cytosol] + pmet_HMR_6830 [endoplasmic reticulum] => 3,3-diiodo-L-thyronine-beta-D-glucuronoside [endoplasmic reticulum] + H+ [endoplasmic reticulum] + UDP [endoplasmic reticulum]
   Genes: UGT2B7

1109. (No9)
   5.0875e-08 prot_Q9Y4X1 [cytosol] + pmet_HMR_6830 [endoplasmic reticulum] => 3,3-diiodo-L-thyronine-beta-D-glucuronoside [endoplasmic reticulum] + H+ [endoplasmic reticulum] + UDP [endoplasmic reticulum]
   Genes: UGT2A1

1110. (No10)
   5.0875e-08 prot_P54855 [cytosol] + pmet_HMR_6830 [endoplasmic reticulum] => 3,3-diiodo-L-thyronine-beta-D-glucuronoside [endoplasmic reticulum] + H+ [endoplasmic reticulum] + UDP [endoplasmic reticulum]
   Genes: UGT2B15

1111. (No11)
   5.0875e-08 prot_O75795 [cytosol] + pmet_HMR_6830 [endoplasmic reticulum] => 3,3-diiodo-L-thyronine-beta-D-glucuronoside [endoplasmic reticulum] + H+ [endoplasmic reticulum] + UDP [endoplasmic reticulum]
   Genes: UGT2B17

1112. (No12)
   5.0875e-08 prot_O75310 [cytosol] + pmet_HMR_6830 [endoplasmic reticulum] => 3,3-diiodo-L-thyronine-beta-D-glucuronoside [endoplasmic reticulum] + H+ [endoplasmic reticulum] + UDP [endoplasmic reticulum]
   Genes: UGT2B11

1113. (No13)
   5.0875e-08 prot_P35504 [cytosol] + pmet_HMR_6830 [endoplasmic reticulum] => 3,3-diiodo-L-thyronine-beta-D-glucuronoside [endoplasmic reticulum] + H+ [endoplasmic reticulum] + UDP [endoplasmic reticulum]
   Genes: UGT1A5

1114. (No14)
   5.0875e-08 prot_O60656 [cytosol] + pmet_HMR_6830 [endoplasmic reticulum] => 3,3-diiodo-L-thyronine-beta-D-glucuronoside [endoplasmic reticulum] + H+ [endoplasmic reticulum] + UDP [endoplasmic reticulum]
   Genes: UGT1A9

1115. (No15)
   5.0875e-08 prot_P22309 [cytosol] + pmet_HMR_6830 [endoplasmic reticulum] => 3,3-diiodo-L-thyronine-beta-D-glucuronoside [endoplasmic reticulum] + H+ [endoplasmic reticulum] + UDP [endoplasmic reticulum]
   Genes: UGT1A1

1116. (No16)
   5.0875e-08 prot_Q9HAW9 [cytosol] + pmet_HMR_6830 [endoplasmic reticulum] => 3,3-diiodo-L-thyronine-beta-D-glucuronoside [endoplasmic reticulum] + H+ [endoplasmic reticulum] + UDP [endoplasmic reticulum]
   Genes: ENSG00000242366

1117. (No17)
   5.0875e-08 prot_Q9HAW8 [cytosol] + pmet_HMR_6830 [endoplasmic reticulum] => 3,3-diiodo-L-thyronine-beta-D-glucuronoside [endoplasmic reticulum] + H+ [endoplasmic reticulum] + UDP [endoplasmic reticulum]
   Genes: UGT1A10

1118. (No18)
   5.0875e-08 prot_P35503 [cytosol] + pmet_HMR_6830 [endoplasmic reticulum] => 3,3-diiodo-L-thyronine-beta-D-glucuronoside [endoplasmic reticulum] + H+ [endoplasmic reticulum] + UDP [endoplasmic reticulum]
   Genes: UGT1A3

1119. (No19)
   5.0875e-08 prot_Q9HAW7 [cytosol] + pmet_HMR_6830 [endoplasmic reticulum] => 3,3-diiodo-L-thyronine-beta-D-glucuronoside [endoplasmic reticulum] + H+ [endoplasmic reticulum] + UDP [endoplasmic reticulum]
   Genes: UGT1A7

1120. (No20)
   5.0875e-08 prot_P22310 [cytosol] + pmet_HMR_6830 [endoplasmic reticulum] => 3,3-diiodo-L-thyronine-beta-D-glucuronoside [endoplasmic reticulum] + H+ [endoplasmic reticulum] + UDP [endoplasmic reticulum]
   Genes: UGT1A4

1121. (arm)
   3,5-diiodo-L-thyronine + iodide + NADP+ => pmet_HMR_6841  (endoplasmic reticulum)
   Genes: DIO2 or DIO1

1122. (No1)
   0.0013355 prot_Q92813 [cytosol] + pmet_HMR_6841 [endoplasmic reticulum] => NADPH [endoplasmic reticulum] + triiodothyronine [endoplasmic reticulum]
   Genes: DIO2

1123. (reversible) (arm)
   NADPH + triiodothyronine => pmet_HMR_6827_REV  (endoplasmic reticulum)
   Genes: DIO3 or DIO2 or DIO1

1124. (reversible) (No1)
   0.0013355 prot_P55073 [cytosol] + pmet_HMR_6827_REV [endoplasmic reticulum] => 3,3-diiodo-L-thyronine [endoplasmic reticulum] + iodide [endoplasmic reticulum] + NADP+ [endoplasmic reticulum]
   Genes: DIO3

1125. (reversible) (arm)
   3-monoiodo-L-thyronine + iodide + NADP+ => pmet_HMR_6849_REV  (endoplasmic reticulum)
   Genes: DIO2 or DIO1

1126. (reversible) (No1)
   0.0013355 prot_Q92813 [cytosol] + pmet_HMR_6849_REV [endoplasmic reticulum] => 3,5-diiodo-L-thyronine [endoplasmic reticulum] + NADPH [endoplasmic reticulum]
   Genes: DIO2

1127. (arm)
   3,5-diiodo-L-thyronine + UDP-glucuronate => pmet_HMR_6843  (endoplasmic reticulum)
   Genes: UGT2B10 or UGT2A3 or UGT2B28 or UGT3A1 or UGT2B4 or UGT1A6 or UGT3A2 or UGT2B7 or UGT2A1 or UGT2B15 or UGT2B17 or UGT2B11 or UGT1A5 or UGT1A9 or UGT1A1 or ENSG00000242366 or UGT1A10 or UGT1A3 or UGT1A7 or UGT1A4

1128. (No1)
   5.0875e-08 prot_P36537 [cytosol] + pmet_HMR_6843 [endoplasmic reticulum] => 3,5-diiodo-L-thyronine-beta-D-glucuronoside [endoplasmic reticulum] + H+ [endoplasmic reticulum] + UDP [endoplasmic reticulum]
   Genes: UGT2B10

1129. (No2)
   5.0875e-08 prot_Q6UWM9 [cytosol] + pmet_HMR_6843 [endoplasmic reticulum] => 3,5-diiodo-L-thyronine-beta-D-glucuronoside [endoplasmic reticulum] + H+ [endoplasmic reticulum] + UDP [endoplasmic reticulum]
   Genes: UGT2A3

1130. (No3)
   5.0875e-08 prot_Q9BY64 [cytosol] + pmet_HMR_6843 [endoplasmic reticulum] => 3,5-diiodo-L-thyronine-beta-D-glucuronoside [endoplasmic reticulum] + H+ [endoplasmic reticulum] + UDP [endoplasmic reticulum]
   Genes: UGT2B28

1131. (No4)
   5.0875e-08 prot_Q6NUS8 [cytosol] + pmet_HMR_6843 [endoplasmic reticulum] => 3,5-diiodo-L-thyronine-beta-D-glucuronoside [endoplasmic reticulum] + H+ [endoplasmic reticulum] + UDP [endoplasmic reticulum]
   Genes: UGT3A1

1132. (No5)
   5.0875e-08 prot_P06133 [cytosol] + pmet_HMR_6843 [endoplasmic reticulum] => 3,5-diiodo-L-thyronine-beta-D-glucuronoside [endoplasmic reticulum] + H+ [endoplasmic reticulum] + UDP [endoplasmic reticulum]
   Genes: UGT2B4

1133. (No6)
   5.0875e-08 prot_P19224 [cytosol] + pmet_HMR_6843 [endoplasmic reticulum] => 3,5-diiodo-L-thyronine-beta-D-glucuronoside [endoplasmic reticulum] + H+ [endoplasmic reticulum] + UDP [endoplasmic reticulum]
   Genes: UGT1A6

1134. (No7)
   5.0875e-08 prot_Q3SY77 [cytosol] + pmet_HMR_6843 [endoplasmic reticulum] => 3,5-diiodo-L-thyronine-beta-D-glucuronoside [endoplasmic reticulum] + H+ [endoplasmic reticulum] + UDP [endoplasmic reticulum]
   Genes: UGT3A2

1135. (No8)
   5.0875e-08 prot_P16662 [cytosol] + pmet_HMR_6843 [endoplasmic reticulum] => 3,5-diiodo-L-thyronine-beta-D-glucuronoside [endoplasmic reticulum] + H+ [endoplasmic reticulum] + UDP [endoplasmic reticulum]
   Genes: UGT2B7

1136. (No9)
   5.0875e-08 prot_Q9Y4X1 [cytosol] + pmet_HMR_6843 [endoplasmic reticulum] => 3,5-diiodo-L-thyronine-beta-D-glucuronoside [endoplasmic reticulum] + H+ [endoplasmic reticulum] + UDP [endoplasmic reticulum]
   Genes: UGT2A1

1137. (No10)
   5.0875e-08 prot_P54855 [cytosol] + pmet_HMR_6843 [endoplasmic reticulum] => 3,5-diiodo-L-thyronine-beta-D-glucuronoside [endoplasmic reticulum] + H+ [endoplasmic reticulum] + UDP [endoplasmic reticulum]
   Genes: UGT2B15

1138. (No11)
   5.0875e-08 prot_O75795 [cytosol] + pmet_HMR_6843 [endoplasmic reticulum] => 3,5-diiodo-L-thyronine-beta-D-glucuronoside [endoplasmic reticulum] + H+ [endoplasmic reticulum] + UDP [endoplasmic reticulum]
   Genes: UGT2B17

1139. (No12)
   5.0875e-08 prot_O75310 [cytosol] + pmet_HMR_6843 [endoplasmic reticulum] => 3,5-diiodo-L-thyronine-beta-D-glucuronoside [endoplasmic reticulum] + H+ [endoplasmic reticulum] + UDP [endoplasmic reticulum]
   Genes: UGT2B11

1140. (No13)
   5.0875e-08 prot_P35504 [cytosol] + pmet_HMR_6843 [endoplasmic reticulum] => 3,5-diiodo-L-thyronine-beta-D-glucuronoside [endoplasmic reticulum] + H+ [endoplasmic reticulum] + UDP [endoplasmic reticulum]
   Genes: UGT1A5

1141. (No14)
   5.0875e-08 prot_O60656 [cytosol] + pmet_HMR_6843 [endoplasmic reticulum] => 3,5-diiodo-L-thyronine-beta-D-glucuronoside [endoplasmic reticulum] + H+ [endoplasmic reticulum] + UDP [endoplasmic reticulum]
   Genes: UGT1A9

1142. (No15)
   5.0875e-08 prot_P22309 [cytosol] + pmet_HMR_6843 [endoplasmic reticulum] => 3,5-diiodo-L-thyronine-beta-D-glucuronoside [endoplasmic reticulum] + H+ [endoplasmic reticulum] + UDP [endoplasmic reticulum]
   Genes: UGT1A1

1143. (No16)
   5.0875e-08 prot_Q9HAW9 [cytosol] + pmet_HMR_6843 [endoplasmic reticulum] => 3,5-diiodo-L-thyronine-beta-D-glucuronoside [endoplasmic reticulum] + H+ [endoplasmic reticulum] + UDP [endoplasmic reticulum]
   Genes: ENSG00000242366

1144. (No17)
   5.0875e-08 prot_Q9HAW8 [cytosol] + pmet_HMR_6843 [endoplasmic reticulum] => 3,5-diiodo-L-thyronine-beta-D-glucuronoside [endoplasmic reticulum] + H+ [endoplasmic reticulum] + UDP [endoplasmic reticulum]
   Genes: UGT1A10

1145. (No18)
   5.0875e-08 prot_P35503 [cytosol] + pmet_HMR_6843 [endoplasmic reticulum] => 3,5-diiodo-L-thyronine-beta-D-glucuronoside [endoplasmic reticulum] + H+ [endoplasmic reticulum] + UDP [endoplasmic reticulum]
   Genes: UGT1A3

1146. (No19)
   5.0875e-08 prot_Q9HAW7 [cytosol] + pmet_HMR_6843 [endoplasmic reticulum] => 3,5-diiodo-L-thyronine-beta-D-glucuronoside [endoplasmic reticulum] + H+ [endoplasmic reticulum] + UDP [endoplasmic reticulum]
   Genes: UGT1A7

1147. (No20)
   5.0875e-08 prot_P22310 [cytosol] + pmet_HMR_6843 [endoplasmic reticulum] => 3,5-diiodo-L-thyronine-beta-D-glucuronoside [endoplasmic reticulum] + H+ [endoplasmic reticulum] + UDP [endoplasmic reticulum]
   Genes: UGT1A4

1148. (arm)
   3,5-diiodo-L-thyronine + NADPH => pmet_HMR_6849  (endoplasmic reticulum)
   Genes: DIO2 or DIO1

1149. (No1)
   0.0013355 prot_Q92813 [cytosol] + pmet_HMR_6849 [endoplasmic reticulum] => 3-monoiodo-L-thyronine [endoplasmic reticulum] + iodide [endoplasmic reticulum] + NADP+ [endoplasmic reticulum]
   Genes: DIO2

1150. (No2)
   0.0013355 prot_P49895 [cytosol] + pmet_HMR_6849 [endoplasmic reticulum] => 3-monoiodo-L-thyronine [endoplasmic reticulum] + iodide [endoplasmic reticulum] + NADP+ [endoplasmic reticulum]
   Genes: DIO1

1151. (reversible) (No2)
   0.0013355 prot_P49895 [cytosol] + pmet_HMR_6849_REV [endoplasmic reticulum] => 3,5-diiodo-L-thyronine [endoplasmic reticulum] + NADPH [endoplasmic reticulum]
   Genes: DIO1

1152. (reversible) (No2)
   0.0013355 prot_Q92813 [cytosol] + pmet_HMR_6827_REV [endoplasmic reticulum] => 3,3-diiodo-L-thyronine [endoplasmic reticulum] + iodide [endoplasmic reticulum] + NADP+ [endoplasmic reticulum]
   Genes: DIO2

1153. (reversible) (No3)
   0.0013355 prot_P49895 [cytosol] + pmet_HMR_6827_REV [endoplasmic reticulum] => 3,3-diiodo-L-thyronine [endoplasmic reticulum] + iodide [endoplasmic reticulum] + NADP+ [endoplasmic reticulum]
   Genes: DIO1

1154. (reversible) (arm)
   NADPH + triiodothyronine => pmet_HMR_6841_REV  (endoplasmic reticulum)
   Genes: DIO2 or DIO1

1155. (reversible) (No1)
   0.0013355 prot_Q92813 [cytosol] + pmet_HMR_6841_REV [endoplasmic reticulum] => 3,5-diiodo-L-thyronine [endoplasmic reticulum] + iodide [endoplasmic reticulum] + NADP+ [endoplasmic reticulum]
   Genes: DIO2

1156. (reversible) (No2)
   0.0013355 prot_P49895 [cytosol] + pmet_HMR_6841_REV [endoplasmic reticulum] => 3,5-diiodo-L-thyronine [endoplasmic reticulum] + iodide [endoplasmic reticulum] + NADP+ [endoplasmic reticulum]
   Genes: DIO1

1157. (No2)
   0.0013355 prot_P49895 [cytosol] + pmet_HMR_6841 [endoplasmic reticulum] => NADPH [endoplasmic reticulum] + triiodothyronine [endoplasmic reticulum]
   Genes: DIO1

1158. (reversible) (No2)
   0.0013355 prot_P49895 [cytosol] + pmet_HMR_6835_REV [endoplasmic reticulum] => 3,3-diiodo-L-thyronine [endoplasmic reticulum] + iodide [endoplasmic reticulum] + NADP+ [endoplasmic reticulum]
   Genes: DIO1

1159. (No2)
   0.0013355 prot_P49895 [cytosol] + pmet_HMR_6835 [endoplasmic reticulum] => NADPH [endoplasmic reticulum] + reverse triiodthyronine [endoplasmic reticulum]
   Genes: DIO1

1160. (reversible) (No2)
   0.0013355 prot_P49895 [cytosol] + pmet_HMR_6855_REV [endoplasmic reticulum] => iodide [endoplasmic reticulum] + NADP+ [endoplasmic reticulum] + triiodothyronine [endoplasmic reticulum]
   Genes: DIO1

1161. (No2)
   0.0013355 prot_P49895 [cytosol] + pmet_HMR_6855 [endoplasmic reticulum] => NADPH [endoplasmic reticulum] + thyroxine [endoplasmic reticulum]
   Genes: DIO1

1162. (No2)
   0.0013355 prot_Q92813 [cytosol] + pmet_HMR_6827 [endoplasmic reticulum] => NADPH [endoplasmic reticulum] + triiodothyronine [endoplasmic reticulum]
   Genes: DIO2

1163. (No3)
   0.0013355 prot_P49895 [cytosol] + pmet_HMR_6827 [endoplasmic reticulum] => NADPH [endoplasmic reticulum] + triiodothyronine [endoplasmic reticulum]
   Genes: DIO1

Subsystem: Phenylalanine, tyrosine and tryptophan biosynthesis